Organism: Rattus rattus
Source: Rat Genome Database Pathway Ontology annotations
Evidence codes: ISO sequence orthology

Genes annotated directly (29):
- Abl1 (ABL proto-oncogene 1, non-receptor tyrosine kinase): ISO from PID; ISO PMID:20679336
- Atm (ATM serine/threonine kinase): ISO from PID; ISO PMID:16601750
- Brca1 (BRCA1 DNA repair associated): ISO PMID:20679336
- Chek1 (checkpoint kinase 1): ISO from PID; ISO PMID:16601750
- Cop1 (COP1 E3 ubiquitin ligase): ISO from PID; ISO PMID:19450511
- Crebbp (CREB binding lysine acetyltransferase): ISO from PID; ISO PMID:19450511
- Hdac1 (histone deacetylase 1): ISO PMID:19450511
- Kat2a (lysine acetyltransferase 2A): ISO PMID:20679336
- Kat2b (lysine acetyltransferase 2B): ISO from PID; ISO PMID:20679336
- Kat5 (lysine acetyltransferase 5): ISO from PID; ISO PMID:19450511
- Kat8 (lysine acetyltransferase 8): ISO from PID; ISO PMID:19450511
- Mdm2 (MDM2 proto-oncogene): ISO from PID; ISO PMID:16601750
- Mdm4 (MDM4 regulator of p53): ISO from PID; ISO PMID:16601750
- Muc1 (mucin 1, cell surface associated): ISO PMID:20679336
- Pin1 (peptidylprolyl cis/trans isomerase, NIMA-interacting 1): ISO from PID; ISO PMID:20679336
- Pou4f1 (POU class 4 homeobox 1): ISO PMID:20679336
- Pou4f2 (POU class 4 homeobox 2): ISO PMID:20679336
- Ppp1r13b (protein phosphatase 1 regulatory subunit 13B): ISO PMID:20679336
- Ppp1r13l (protein phosphatase 1 regulatory subunit 13 like): ISO from PID; ISO PMID:20679336
- Rchy1 (ring finger and CHY zinc finger domain containing 1): ISO from PID; ISO PMID:19450511
- Setd7 (SET domain containing 7, histone lysine methyltransferase): ISO from PID; ISO PMID:19450511
- Sirt1 (sirtuin 1): ISO PMID:19450511
- Smyd2 (SET and MYND domain containing 2): ISO from PID; ISO PMID:19450511
- Tp53 (tumor protein p53): ISO from PID; ISO PMID:16601750
- Tp53bp2 (tumor protein p53 binding protein 2): ISO PMID:20679336
- Usp7 (ubiquitin specific peptidase 7): ISO from PID; ISO PMID:19450511
- Ybx1 (Y-box binding protein 1): ISO PMID:20679336
- Znf385a (zinc finger protein 385A): ISO PMID:20679336
- Znhit1 (zinc finger HIT-type containing 1): ISO PMID:20679336

Genes annotated directly: ISO from PID (38):
Ube2d1, Csnk1d, E4f1, Ccna2, Mapk14, Fbxo11, Rassf1, Huwe1, Csnk1g2, Akt1, Cse1l, Atr, Rpl11, Ppm1d, Cdk2, Csnk1g3, Ptpa, Gsk3b, Skp2, Ccng1, Dyrk2, Kmt5a, Mapk9, Trim28, Ppp2ca,
Prmt5, Daxx, Csnk1a1, Mapk8, Ep300, Ttc5, Nedd8, Rpl5, Csnk1g1, Prkcd, Rpl23, Hipk2, Yy1

Further genes annotated to more specific terms (9):
Ets1 Mre11 Nfya Nfyb Nfyc Srebf2 Tp63 Tp73 Vdr

Pathway: p53 signaling pathway
p53 transcription factor is a tumor suppressor frequently mutated in cancer. p53 is at the hub of many signaling and regulatory pathways. In response to various stresses, it promotes apoptosis, cell cycle arrest and other defense pathways via transcription dependent as well as independent routes. A key regulator of p53 is Mdm2. Mdm2 is a transcriptional target of p53 thus providing a negative feedback loop.
Identifier: PW:0000718
Parent terms: is a stress response pathway; is a p53-dependent G1/S DNA damage checkpoint pathway; is a transcription factor mediated signaling pathway; is a transcription pathway via transcription factor mediated signaling
Child terms with annotated genes: altered p53 signaling pathway (13)
